Inositol phosphate metabolism in Yersinia aleksiciae
Subsystem of 263819.5 (emmamglass/ProbioticsAndWomensHealth), a genome-scale metabolic model of Yersinia aleksiciae. It holds 10 reactions and 12 genes.
The model file names no subsystems; reactions are grouped by the subsystem or pathway that their identifiers have in BiGG, VMH, KEGG or MetaCyc, so a group may be only a fragment of its pathway.
Gene identifiers with a prefix, such as tta:Theth_1086, appear to be sequence matches in KEGG and can belong to other species.

- (+)-chiro-inositol + NAD ⇌ (2R,3R,4S,5S,6R)-2,3,4,5,6-pentahydroxycyclohexanone + NADH + H+ in the cytosol. D-Chiro-Inositol:Nad+ Oxidoreductase (EC 1.1.1.18, 1.1.1.369), encoded by tta:Theth_1086 or mup:A0256_12720 or yak:ACZ76_08305.
- (2R,3R,4S,5S,6R)-2,3,4,5,6-pentahydroxycyclohexanone ⇌ 2-Inosose in the cytosol. 2,4,6/3,5-pentahydroxycyclohexanone 2-isomerase (EC 5.3.99.-, 5.3.99.11), encoded by yak:ACZ76_08340.
- scyllo-Inositol + NADP ⇌ NADPH + H+ + 2-Inosose in the cytosol. scyllo-inositol:NADP+ oxidoreductase (EC 1.1.1.-, 1.1.1.371), encoded by bcir:C2I06_20760 or plu:plu2375.
- 2-Inosose → DKDI + H2O in the cytosol. 2,4,6/3,5-Pentahydroxycyclohexanone hydro-lyase (EC 4.2.1.44), encoded by yak:ACZ76_08295.
- Phytate + H2O ⇌ Inositol 1,2,3,5,6-pentakisphosphate + Phosphate in the cytosol. 6-Phytase (EC 3.1.3.26, 3.1.3.62), encoded by yak:ACZ76_01245.
- Inositol 1-phosphate + H2O → Phosphate + L-Inositol in the cytosol. 1D-myo-Inositol 1-phosphate phosphohydrolase (EC 3.1.3.25), encoded by yak:ACZ76_03840.
- Inositol 4-phosphate + H2O → Phosphate + L-Inositol in the cytosol. 1D-myo-Inositol 4-phosphate phosphohydrolase (EC 3.1.3.25), encoded by yak:ACZ76_03840.
- 5-Deoxy glucuronic acid ⇌ DKH in the cytosol. 5-Deoxy-Glucuranate Isomerase (EC 5.3.1.-), encoded by yak:ACZ76_08325.
- 5-Dehydro-2-deoxy-D-gluconate + ATP ⇌ DKHP + ADP + H+ in the cytosol. ATP:5-dehydro-2-deoxy-D-gluconate 6-phosphotransferase (EC 2.7.1.92), encoded by yak:ACZ76_08315.
- H+ + 5-Deoxy glucuronic acid → H2O + DKDI in the cytosol. 3D-(3,5/4)-Trihydroxycyclohexane-1,2-Dione Acylhydrolase (Decyclizing) (EC 3.7.1.-, 3.7.1.22), encoded by yak:ACZ76_08310.

Genes: tta:Theth_1086, mup:A0256_12720, yak:ACZ76_08305, yak:ACZ76_08340, yak:ACZ76_01245, bcir:C2I06_20760, plu:plu2375, yak:ACZ76_03840, yak:ACZ76_08325, yak:ACZ76_08315, yak:ACZ76_08295, yak:ACZ76_08310